Organism: Coffea canephora
Source: MapMan bin assignment (PLAZA 5.0)

Genes assigned to this bin (1):
- Cc02_g08600

MapMan bin: RNA processing > pre-mRNA splicing > U2-type-intron-specific major spliceosome > U4/U6 U5 small nuclear ribonucleoprotein particle (snRNP) > protein factor (PRPF3)
Identifier: 16.2.1.5.3
Parent bin: RNA processing > pre-mRNA splicing > U2-type-intron-specific major spliceosome > U4/U6 U5 small nuclear ribonucleoprotein particle (snRNP)
